# RNA biosynthesis > transcriptional regulation > C2C2 transcription factor superfamily > transcription factor (DOF)

Organism: Arabidopsis thaliana
Source: MapMan bin assignment (MapMan store resource 532)

Genes assigned to this bin (36):
DOF4.3, OBP1, AT5G66940, DOF2, AT4G00940, ATDOF4.2, DOF1, AT4G24060, DOF4.7, OBP4, CDF3, AT1G29160, AT1G69570, AT2G28510, AT5G02460, CDF2, AT2G28810, OBP3, DOF4.4, HCA2, DOF4.5, DOF2.4, AT1G21340, AT5G65590, AT3G52440,
OBP2, AT1G28310, DAG1, AT1G47655, CDF1, DOF6, AT1G64620, DAG2, TMO6, AT2G34140, AT1G26790

Identifier: 15.5.1.5
Parent bin: RNA biosynthesis > transcriptional regulation > C2C2 transcription factor superfamily
